A KEGG organism pathway
Organism: Parasphingorhabdus cellanae (Prokaryotes > Bacteria > Alphaproteobacteria > Parasphingorhabdus)
The steps and any description are KEGG's general ones. This genome's genes are matched to them by orthology.
Only part of this genome's gene assignments is listed here.

Reactions:
Crotonoyl-CoA => (S)-3-Hydroxybutanoyl-CoA. (S)-3-Hydroxybutanoyl-CoA <=> Crotonoyl-CoA + H2O (R03026, EC 4.2.1.17). Catalysed by enoyl-CoA hydratase: J4G78_15530.
Thiobenzamide => Thiobenzamide S-oxide. Thiobenzamide + Oxygen + NADPH + H+ <=> Thiobenzamide S-oxide + NADP+ + H2O (R07836, EC 1.14.13.-). Catalysed by monooxygenase: J4G78_13925.
Thiobenzamide S-oxide => Thiobenzamide S,S-dioxide. Thiobenzamide S-oxide + NADPH + H+ + Oxygen <=> Thiobenzamide S,S-dioxide + NADP+ + H2O (R07837, EC 1.14.13.-). Catalysed by monooxygenase: J4G78_13925.
Benzonitrile => Benzoate. Benzonitrile + 2 H2O <=> Benzoate + Ammonia (R05591, EC 3.5.5.1). Catalysed by nitrilase: J4G78_01470, J4G78_09875.
3-O-Methylgallate => 2-Pyrone-4,6-dicarboxylate. 3-O-Methylgallate + Oxygen <=> 2-Pyrone-4,6-dicarboxylate + Methanol (R04280, EC 1.13.11.-). Catalysed by 3-O-methylgallate 3,4-dioxygenase: J4G78_16850.
3-O-Methylgallate => 4-Carboxy-2-hydroxy-6-methoxy-6-oxohexa-2,4-dienoate. 3-O-Methylgallate + Oxygen <=> 4-Carboxy-2-hydroxy-6-methoxy-6-oxohexa-2,4-dienoate (R09272, EC 1.13.11.-). Catalysed by 3-O-methylgallate 3,4-dioxygenase: J4G78_16850.
5,5'-Dehydrodivanillate => 2,2',3-Trihydroxy-3'-methoxy-5,5'-dicarboxybiphenyl. 5,5'-Dehydrodivanillate + Oxygen + NADPH + H+ <=> 2,2',3-Trihydroxy-3'-methoxy-5,5'-dicarboxybiphenyl + NADP+ + H2O + Formaldehyde (R09275). Catalysed by 5,5'-dehydrodivanillate O-demethylase oxygenase subunit: J4G78_16825.

The pathway described above: Aminobenzoate degradation - Parasphingorhabdus cellanae
KEGG pathway parj00627
Class: Metabolism > Xenobiotics biodegradation and metabolism
